Alanine, aspartate and glutamate metabolism - Mesoplasma syrphidae
KEGG pathway msyr00250
Organism: Mesoplasma syrphidae (Prokaryotes > Bacteria > Mycoplasmatota > Mesoplasma)
The steps and any description are KEGG's general ones. This genome's genes are matched to them by orthology.
Only part of this genome's gene assignments is listed here.
Class: Metabolism > Amino acid metabolism

Reactions
  Pyruvate => L-Alanine. L-Alanine + NAD+ + H2O <=> Pyruvate + Ammonia + NADH + H+ (R00396, EC 1.4.1.1). Catalysed by alanine dehydrogenase: ald (CXP39_00185).
  L-Aspartate => N6-(1,2-Dicarboxyethyl)-AMP. GTP + IMP + L-Aspartate <=> GDP + Orthophosphate + N6-(1,2-Dicarboxyethyl)-AMP (R01135, EC 6.3.4.4). Catalysed by adenylosuccinate synthase: CXP39_00300.
  N6-(1,2-Dicarboxyethyl)-AMP => Fumarate. N6-(1,2-Dicarboxyethyl)-AMP <=> Fumarate + AMP (R01083, EC 4.3.2.2). Catalysed by adenylosuccinate lyase: CXP39_00305.
